Nutrient uptake > metal homeostasis > iron > regulation > iron-binding sensor (HRZ/BRUTUS)
Malus domestica, MapMan bin assignment (PLAZA 5.0)

Identifier: 25.4.2.1.1
Parent bin: Nutrient uptake > metal homeostasis > iron > regulation

Genes assigned to this bin (4):
MD07G1068200, MD16G1039900, MD14G1228100, MD06G1217900
